# Cell cycle organisation > mitosis and meiosis > meiotic recombination > DNA strand exchange > DMC1-recruitment protein (BRCA2)

Organism: Tarenaya hassleriana
Source: MapMan bin assignment (PLAZA 5.0)

Genes assigned to this bin (2):
- THA.LOC104798645
- THA.LOC104816179

Identifier: 13.3.5.4.2
Parent bin: Cell cycle organisation > mitosis and meiosis > meiotic recombination > DNA strand exchange
